A KEGG organism pathway
Organism: Azoarcus sp. DD4 (Prokaryotes > Bacteria > Betaproteobacteria > Azoarcus)
The steps and any description are KEGG's general ones. This genome's genes are matched to them by orthology.

## Genes
CJ010_06460: 30S ribosomal protein S1 [K02945]
rpsB (CJ010_12510): 30S ribosomal protein S2 [K02967]
CJ010_20790: 30S ribosomal protein S3 [K02982]
CJ010_20695: 30S ribosomal protein S4 [K02986]
CJ010_03915: 30S ribosomal protein S4 [K02986]
CJ010_20735: 30S ribosomal protein S5 [K02988]
CJ010_04475: 30S ribosomal protein S6 [K02990]
CJ010_20840: 30S ribosomal protein S7 [K02992]
rpsH (CJ010_20750): 30S ribosomal protein S8 [K02994]
CJ010_17360: 30S ribosomal protein S9 [K02996]
CJ010_20825: 30S ribosomal protein S10 [K02946]
CJ010_20700: 30S ribosomal protein S11 [K02948]
CJ010_20845: 30S ribosomal protein S12 [K02950]
CJ010_20705: 30S ribosomal protein S13 [K02952]
CJ010_20755: 30S ribosomal protein S14 [K02954]
CJ010_13435: 30S ribosomal protein S15 [K02956]
CJ010_18150: 30S ribosomal protein S16 [K02959]
CJ010_20775: 30S ribosomal protein S17 [K02961]
rpsR (CJ010_04485): 30S ribosomal protein S18 [K02963]
CJ010_20800: 30S ribosomal protein S19 [K02965]
CJ010_13870: 30S ribosomal protein S20 [K02968]
CJ010_19840: 30S ribosomal protein S21 [K02970]
CJ010_20870: 50S ribosomal protein L1 [K02863]
CJ010_20805: 50S ribosomal protein L2 [K02886]
CJ010_20820: 50S ribosomal protein L3 [K02906]
CJ010_20815: 50S ribosomal protein L4 [K02926]
CJ010_20760: 50S ribosomal protein L5 [K02931]
CJ010_20745: 50S ribosomal protein L6 [K02933]
CJ010_20860: 50S ribosomal protein L7/L12 [K02935]
CJ010_04490: 50S ribosomal protein L9 [K02939]
CJ010_20865: 50S ribosomal protein L10 [K02864]
rplK (CJ010_20875): 50S ribosomal protein L11 [K02867]
CJ010_17365: 50S ribosomal protein L13 [K02871]
CJ010_20770: 50S ribosomal protein L14 [K02874]
CJ010_20725: 50S ribosomal protein L15 [K02876]
CJ010_20785: 50S ribosomal protein L16 [K02878]
CJ010_20685: 50S ribosomal protein L17 [K02879]
CJ010_20740: 50S ribosomal protein L18 [K02881]
CJ010_18165: 50S ribosomal protein L19 [K02884]
CJ010_06535: 50S ribosomal protein L20 [K02887]
rplU (CJ010_19515): 50S ribosomal protein L21 [K02888]
CJ010_20795: 50S ribosomal protein L22 [K02890]
CJ010_20810: 50S ribosomal protein L23 [K02892]
CJ010_20765: 50S ribosomal protein L24 [K02895]
CJ010_04670: 50S ribosomal protein L25/general stress protein Ctc [K02897]
CJ010_19520: 50S ribosomal protein L27 [K02899]
CJ010_06815: 50S ribosomal protein L28 [K02902]
CJ010_20780: 50S ribosomal protein L29 [K02904]
CJ010_20730: 50S ribosomal protein L30 [K02907]
CJ010_09360: 50S ribosomal protein L31 [K02909]
CJ010_09970: 50S ribosomal protein L32 [K02911]
rpmG (CJ010_06810): 50S ribosomal protein L33 [K02913]
rpmH (CJ010_25005): 50S ribosomal protein L34 [K02914]
CJ010_06530: 50S ribosomal protein L35 [K02916]
CJ010_20710: 50S ribosomal protein L36 [K02919]
CJ010_01245: 16S ribosomal RNA [K01977]
CJ010_19695: 16S ribosomal RNA [K01977]
CJ010_07815: 16S ribosomal RNA [K01977]
CJ010_04500: 16S ribosomal RNA [K01977]
CJ010_01260: 23S ribosomal RNA [K01980]
CJ010_19680: 23S ribosomal RNA [K01980]
CJ010_04515: 23S ribosomal RNA [K01980]
CJ010_07830: 23S ribosomal RNA [K01980]
rrf (CJ010_01265): 5S ribosomal RNA [K01985]

This pathway is Ribosome - Azoarcus sp. DD4.
KEGG pathway azr03010
Class: Genetic Information Processing > Translation
